L-homocysteine biosynthesis in Halopseudomonas laoshanensis

Class: Amino-acid biosynthesis. Proteins placed by automatic annotation (unreviewed entries).

Sub-pathway: L-homocysteine from S-adenosyl-L-homocysteine
Step 1 of 1: adenosylhomocysteinase (EC 3.13.2.1). Genes: ahcY (DT594_10230, A0A7V7GUQ9)
  S-adenosyl-L-homocysteine + H2O = L-homocysteine + adenosine [RHEA:21708]
